Organism: Marchantia polymorpha
Source: MapMan bin assignment (MapMan store resource 538)

Genes assigned to this bin (1):
- mapoly0157s0010

MapMan bin: Chromatin organisation > DNA methylation > RNA-directed DNA methylation (RdDM) pathway > non-canonical RdDM pathway > protein factor (NERD)
Identifier: 12.5.1.15.1
Parent bin: Chromatin organisation > DNA methylation > RNA-directed DNA methylation (RdDM) pathway > non-canonical RdDM pathway
